# Fluorobenzoate degradation - Aerosticca soli
KEGG pathway rbd00364
Organism: Aerosticca soli (Prokaryotes > Bacteria > other Gammaproteobacteria > Aerosticca)
Genes are placed on KEGG's reference pathway by orthology. The organism may not use every step.
Only part of this genome's gene assignments is listed here.
Class: Metabolism > Xenobiotics biodegradation and metabolism

Reactions:
* 2-Fluorobenzoate => 2-Fluorocyclohexadiene-cis,cis-1,2-diol-1-carboxylate. 2-Fluorobenzoate + NADH + H+ + Oxygen <=> 2-Fluorocyclohexadiene-cis,cis-1,2-diol-1-carboxylate + NAD+ (R08100, EC 1.14.12.10). Catalysed by benzoate/toluate 1,2-dioxygenase subunit alpha: ALSL_1094, ALSL_1850; benzoate/toluate 1,2-dioxygenase subunit beta: ALSL_1849.
* 2-Fluorobenzoate => 6-Fluorocyclohexadiene-cis,cis-1,2-diol-1-carboxylate. 2-Fluorobenzoate + NADH + H+ + Oxygen <=> 6-Fluorocyclohexadiene-cis,cis-1,2-diol-1-carboxylate + NAD+ (R08101, EC 1.14.12.10). Catalysed by benzoate/toluate 1,2-dioxygenase subunit alpha: ALSL_1094, ALSL_1850; benzoate/toluate 1,2-dioxygenase subunit beta: ALSL_1849.
* 5-Fluoromuconolactone => 2-Maleylacetate. 5-Fluoromuconolactone + H2O <=> 2-Maleylacetate + Hydrofluoric acid (R08120, EC 3.1.1.45). Catalysed by carboxymethylenebutenolidase: ALSL_0686, ALSL_1603.
* 4-Fluoromuconolactone => 2-Maleylacetate. 4-Fluoromuconolactone + H2O <=> 2-Maleylacetate + Hydrofluoric acid (R08121, EC 3.1.1.45). Catalysed by carboxymethylenebutenolidase: ALSL_0686, ALSL_1603.
* 3-Fluorobenzoate => 3-Fluorocyclohexadiene-cis,cis-1,2-diol-1-carboxylate. 3-Fluorobenzoate + NADH + Oxygen + H+ <=> 3-Fluorocyclohexadiene-cis,cis-1,2-diol-1-carboxylate + NAD+ (R08108, EC 1.14.12.10). Catalysed by benzoate/toluate 1,2-dioxygenase subunit alpha: ALSL_1094, ALSL_1850; benzoate/toluate 1,2-dioxygenase subunit beta: ALSL_1849.
* 3-Fluorobenzoate => 5-Fluorocyclohexadiene-cis,cis-1,2-diol-1-carboxylate. 3-Fluorobenzoate + NADH + H+ + Oxygen <=> 5-Fluorocyclohexadiene-cis,cis-1,2-diol-1-carboxylate + NAD+ (R08109, EC 1.14.12.10). Catalysed by benzoate/toluate 1,2-dioxygenase subunit alpha: ALSL_1094, ALSL_1850; benzoate/toluate 1,2-dioxygenase subunit beta: ALSL_1849.
* 4-Fluorobenzoate => 4-Fluorocyclohexadiene-cis,cis-1,2-diol-1-carboxylate. 4-Fluorobenzoate + NADH + H+ + Oxygen <=> 4-Fluorocyclohexadiene-cis,cis-1,2-diol-1-carboxylate + NAD+ (R08110, EC 1.14.12.10). Catalysed by benzoate/toluate 1,2-dioxygenase subunit alpha: ALSL_1094, ALSL_1850; benzoate/toluate 1,2-dioxygenase subunit beta: ALSL_1849.
